# ABC transporters - Conchiformibius steedae
KEGG pathway cste02010
Organism: Conchiformibius steedae (Prokaryotes > Bacteria > Betaproteobacteria > Conchiformibius)
The steps and any description are KEGG's general ones. This genome's genes are matched to them by orthology.
Only part of this genome's gene assignments is listed here.
Class: Environmental Information Processing > Membrane transport

Interactions and regulation (reference wiring, genes placed by orthology)
* Sulfate/Thiosulfate is linked to the complex of H3L98_09005 [cysA] + cysW + cysT (relation type not given).
* Thiamine is linked to H3L98_01695 [thiQ] (relation type not given).
* Fe3+ is linked to the complex of H3L98_10000 [afuC] + H3L98_09995 [afuB] (relation type not given).
* Molybdate is linked to the complex of H3L98_01215 [modC] + modB + modA (relation type not given).
* L-Cystine is linked to H3L98_09090 [tcyC] (relation type not given).
* Lipoprotein is linked to lolD (relation type not given).
* Putrescine is linked to the complex of potA + H3L98_02855 [potH] (relation type not given).
* Lipopolysaccharide is linked to the complex of lptB + lptG + lptF (relation type not given).
* D-Methionine is linked to H3L98_09830 [metQ] (relation type not given).
* Oligopeptide is linked to the complex of oppF + oppD + oppC + oppB + H3L98_03550 [oppA]/H3L98_03945 [oppA] (relation type not given).
* Phospholipid is linked to the complex of H3L98_00350 [mlaF] + mlaE + mlaD (relation type not given).
* Methyl beta-D-galactoside is linked to the complex of mglA + mglC (relation type not given).

Genes
* H3L98_10000: ABC transporter ATP-binding protein [K02010; EC 7.2.2.7]
* H3L98_09995: iron ABC transporter permease [K02011]
* H3L98_01215: ATP-binding cassette domain-containing protein [K02017; EC 7.3.2.5]
* modB (H3L98_01220): molybdate transport system permease protein [K02018]
* modA (H3L98_01225): molybdate transport system substrate-binding protein [K02020]
* H3L98_09005: TOBE-like domain-containing protein [K02045; EC 7.3.2.3]
* cysT (H3L98_08995): sulfate/thiosulfate transport system permease protein [K02046]
* cysW (H3L98_09000): sulfate/thiosulfate transport system permease protein [K02047]
* H3L98_01695: ABC transporter ATP-binding protein [K02062; EC 7.6.2.15]
* H3L98_00350: ABC transporter ATP-binding protein [K02065]
* mlaE (H3L98_00355): phospholipid/cholesterol/gamma-HCH transport system permease protein [K02066]
* mlaD (H3L98_00360): phospholipid/cholesterol/gamma-HCH transport system substrate-binding protein [K02067]
* H3L98_09830: hypothetical protein [K02073]
* macB (H3L98_04185): macrolide transport system ATP-binding/permease protein [K05685; EC 7.6.2.-]
* lptB (H3L98_06305): LPS export ABC transporter ATP-binding protein [K06861; EC 7.5.2.5]
* lptF (H3L98_02910): lipopolysaccharide export system permease protein [K07091]
* lolD (H3L98_06395): lipoprotein-releasing system ATP-binding protein [K09810; EC 7.6.2.-]
* H3L98_01920: FtsX-like permease family protein [K09811]
* H3L98_01925: ATP-binding cassette domain-containing protein [K09812]
* H3L98_09090: amino acid ABC transporter ATP-binding protein [K10010; EC 7.4.2.1]
* mglC (H3L98_08685): methyl-galactoside transport system permease protein [K10541]
* mglA (H3L98_08690): galactose/methyl galactoside ABC transporter ATP-binding protein MglA [K10542; EC 7.5.2.11]
* oppF (H3L98_01145): murein tripeptide/oligopeptide ABC transporter ATP binding protein OppF [K10823]
* H3L98_02855: ABC transporter permease subunit [K11075]
* potA (H3L98_02860): polyamine ABC transporter ATP-binding protein [K11076; EC 7.6.2.16]
* msbA (H3L98_05105): lipid A export permease/ATP-binding protein MsbA [K11085; EC 7.5.2.6]
* lptG (H3L98_02930): lipopolysaccharide export system permease protein [K11720]
* H3L98_03550: oligopeptide ABC transporter substrate-binding protein OppA [K15580]
* H3L98_03945: oligopeptide ABC transporter substrate-binding protein OppA [K15580]
* oppB (H3L98_03950): oligopeptide ABC transporter permease OppB [K15581]
* oppC (H3L98_01135): oligopeptide ABC transporter permease OppC [K15582]
* oppD (H3L98_01140): oligopeptide ABC transporter ATP-binding protein OppD [K15583]
